Organism: Solanum lycopersicum
Source: MapMan bin assignment (PLAZA 5.0)

Subgroup 1 (3):
LOC101244700, LOC101248078, LOC101259566

MapMan bin: Lipid metabolism > lipid degradation > phospholipase activities > phospholipase C activities
Identifier: 5.7.2.3
Parent bin: Lipid metabolism > lipid degradation > phospholipase activities
Child terms with annotated genes: Lipid metabolism > lipid degradation > phospholipase activities > phospholipase C activities > phospholipase C (nPLC) (3)
